Complex: Predicted complex AMPD2-PAGE1
Organism: Homo sapiens
Complex Portal accession: CPX-11070

Components:
PAGE1 (P antigen family member 1, UniProt O75459)
AMPD2 (AMP deaminase 2, UniProt Q01433)

hu.MAP: huMAP3_01041.1
Evidence: machine learning method evidence used in automatic assertion (ECO:0008004)